Lysine metabolism in Microbulbifer variabilis ATCC 700307
Subsystem of EMBL GEMs Microbulbifer variabilis ATCC 700307, a genome-scale metabolic model of Microbulbifer variabilis ATCC 700307. It holds 16 reactions and 8 genes.
The model file names no subsystems; reactions are grouped by the subsystem or pathway that their identifiers have in BiGG, VMH, KEGG or MetaCyc, so a group may be only a fragment of its pathway.

reaction | equation | compartment | EC | gene rule | PMID
Lysine oxygenase | L-Lysine + O2 -> CO2 + H+ + H2O + 5-Aminopentanamide | cytosol | 1.13.12.2 | - | -
APENTAMAH | H2O + 5-Aminopentanamide -> 5-Aminopentanoate + Ammonia | cytosol | 3.5.1.30 | - | -
5-aminopentanoate:2-oxoglutarate aminotransferase | 2-Oxoglutarate + 5-Aminopentanoate <-> L-Glutamate + 5-Oxopentanoate | cytosol | 2.6.1.48 | - | -
2 aminoadipate transaminase | L-Glutamate + 2 Oxoadipate <-> 2-Oxoglutarate + L 2 Aminoadipate | cytosol | 2.6.1.39 | - | -
D Lysine2 oxoglutarate aminotransferase | 2-Oxoglutarate + D-Lysine <-> D-Glutamate + 6-Amino-2-oxohexanoate | cytosol | - | - | -
PPD2CSPp spontaneous cyclization reaction | 6-Amino-2-oxohexanoate <-> H2O + Delta1-Piperideine-2-carboxylate | cytosol | - | - | -
L PipecolateNADP 2 oxidoreductase | H+ + Nicotinamide adenine dinucleotide phosphate - reduced + Delta1-Piperideine-2-carboxylate -> Nicotinamide adenine dinucleotide phosphate + L-Pipecolate | cytosol | 1.5.1.21 | - | -
L Pipecolateoxygen 1 6 oxidoreductase | O2 + L-Pipecolate -> H+ + Hydrogen peroxide + 2,3,4,5-Tetrahydropyridine-2-carboxylate | cytosol | 1.5.3.7 | G367_RS23325 [WP_020412497_1] | -
AAPSAS | H+ + H2O + 2,3,4,5-Tetrahydropyridine-2-carboxylate <-> L 2 Aminoadipate 6 semialdehyde | cytosol | 1.2.1.31, 1.4.1.18 | - | -
L-aminoadipate-semialdehyde dehydrogenase (NADH) | H2O + Nicotinamide adenine dinucleotide + L 2 Aminoadipate 6 semialdehyde -> 2 H+ + Nicotinamide adenine dinucleotide - reduced + L 2 Aminoadipate | cytosol | 1.2.1.31 | - | -
Glutarate-semialdehyde:NAD+ oxidoreductase | H2O + Nicotinamide adenine dinucleotide + 5-Oxopentanoate -> 2 H+ + Nicotinamide adenine dinucleotide - reduced + Glutarate | cytosol | 1.2.1.20 | G367_RS0106025 [WP_020412212_1] or G367_RS0107160 [WP_020412432_1] or WP_040628365.1 | -
Glutaryl-CoA synthetase | ATP + Coenzyme A + Glutarate -> ADP + Phosphate + Glutaryl-CoA | cytosol | 6.2.1.6 | sucD [WP_020412684_1] | -
Glutaryl-CoA dehydrogenase (citosol) | Flavin adenine dinucleotide oxidized + H+ + Glutaryl-CoA -> Crotonoyl-CoA + CO2 + Flavin adenine dinucleotide reduced | cytosol | 1.3.99.7 | G367_RS0110105 [WP_020413010_1] | -
Lysine racemase | L-Lysine <-> D-Lysine | cytosol | 5.1.1.9 | - | -
2 Oxoadipatelipoamde 2 oxidoreductase decarboxylating and acceptor succinylating | H+ + 2 Oxoadipate + Lipoamide -> CO2 + S-Glutaryldihydrolipoamide | cytosol | 1.2.4.2 | odhB [WP_020412681_1] | -
Glutaryl CoAdihydrolipoamide S succinyltransferase | Coenzyme A + S-Glutaryldihydrolipoamide -> Dihydrolipoamide + Glutaryl-CoA | cytosol | 2.3.1.61 | G367_RS0108425 [WP_020412680_1] | -